A KEGG organism pathway
Organism: Mugil cephalus (flathead mullet) (Eukaryotes > Animals > Fishes > other Teleostei)
The steps and any description are KEGG's general ones. This genome's genes are matched to them by orthology.

Reaction sequence 1:
1. Uracil <=> 5,6-Dihydrouracil. 5,6-Dihydrouracil + NADP+ <=> Uracil + NADPH + H+ (R00978, EC 1.3.1.2). Catalysed by dihydropyrimidine dehydrogenase (NADP+): dpydb (125010506).
2. 5,6-Dihydrouracil <=> 3-Ureidopropionate. 5,6-Dihydrouracil + H2O <=> 3-Ureidopropionate (R02269, EC 3.5.2.2). Catalysed by dihydropyrimidinase: dpys (125016808).
3. 3-Ureidopropionate <=> beta-Alanine. 3-Ureidopropionate + H2O <=> beta-Alanine + CO2 + Ammonia (R00905, EC 3.5.1.6). Catalysed by beta-ureidopropionase: upb1 (125012507).
4. New starting compound: Thymine => (R)-5,6-Dihydrothymine. (R)-5,6-Dihydrothymine + NADP+ <=> Thymine + NADPH + H+ (R01415, EC 1.3.1.2). Catalysed by dihydropyrimidine dehydrogenase (NADP+): dpydb.
5. (R)-5,6-Dihydrothymine => (R)-3-Ureidoisobutyrate. (R)-5,6-Dihydrothymine + H2O <=> (R)-3-Ureidoisobutyrate (R03055, EC 3.5.2.2). Catalysed by dihydropyrimidinase: dpys.
6. (R)-3-Ureidoisobutyrate => (R)-3-Amino-2-methylpropanoate. (R)-3-Ureidoisobutyrate + H2O <=> (R)-3-Amino-2-methylpropanoate + CO2 + Ammonia (R04666, EC 3.5.1.6). Catalysed by beta-ureidopropionase: upb1.

Reaction sequence 2 (genes listed for only part of it):
1. Propanoyl-CoA <=> Propenoyl-CoA. Electron-transferring flavoprotein + Propanoyl-CoA <=> Reduced electron-transferring flavoprotein + Propenoyl-CoA (R04432, EC 1.3.8.1). Catalysed by butyryl-CoA dehydrogenase: acads (124996163). Alternatively: Propanoyl-CoA + Oxygen <=> Propenoyl-CoA + Hydrogen peroxide (R12356, EC 1.3.3.6). Catalysed by acyl-CoA oxidase: acox1 (125004608), acox3 (125022470).
2. Propenoyl-CoA <=> 3-Hydroxypropionyl-CoA. 3-Hydroxypropionyl-CoA <=> Propenoyl-CoA + H2O (R03045, EC 4.2.1.17). Catalysed by enoyl-CoA hydratase: echs1 (125019312); enoyl-CoA hydratase / 3-hydroxyacyl-CoA dehydrogenase / 3,2-trans-enoyl-CoA isomerase: ehhadh (125018015); enoyl-CoA hydratase / long-chain 3-hydroxyacyl-CoA dehydrogenase: hadhab (125023173).
3. 3-Hydroxypropionyl-CoA <=> 3-Hydroxypropanoate. 3-Hydroxypropanoate + CoA <=> 3-Hydroxypropionyl-CoA + H2O (R03158, EC 3.1.2.4). Catalysed by 3-hydroxyisobutyryl-CoA hydrolase: hibch (125018112).
4. 3-Hydroxypropanoate <=> 3-Oxopropanoate. Reaction R01608. No gene is listed for this step.
5. 3-Oxopropanoate => Acetyl-CoA. 3-Oxopropanoate + CoA + NAD+ <=> Acetyl-CoA + CO2 + NADH + H+ (R00705, EC 1.2.1.18, 1.2.1.27). Catalysed by malonate-semialdehyde dehydrogenase (acetylating) / methylmalonate-semialdehyde dehydrogenase: 124998974, aldh6a1 (125023670). Alternatively: 3-Oxopropanoate + CoA + NADP+ <=> Acetyl-CoA + CO2 + NADPH + H+ (R00706, EC 1.2.1.18). Catalysed by malonate-semialdehyde dehydrogenase (acetylating) / methylmalonate-semialdehyde dehydrogenase: 124998974, aldh6a1.

Further reactions:
  beta-Alanine <=> 3-Oxopropanoate. beta-Alanine + 2-Oxoglutarate <=> 3-Oxopropanoate + L-Glutamate (R00908, EC 2.6.1.19). Catalysed by 4-aminobutyrate aminotransferase / (S)-3-amino-2-methylpropionate transaminase: abat (124997756).
  Carnosine => beta-Alanine + L-Histidine. Carnosine + H2O <=> beta-Alanine + L-Histidine (R01166, EC 3.4.13.18). Catalysed by cytosolic nonspecific dipeptidase: cndp2 (125020538).
  L-Aspartate => beta-Alanine. L-Aspartate <=> beta-Alanine + CO2 (R00489, EC 4.1.1.11, 4.1.1.15). Catalysed by glutamate decarboxylase: gad2 (124995537), 125010537, 125017861; sulfinoalanine decarboxylase / aspartate 1-decarboxylase: csad (124997558), 125015777, 125015850.
  Malonyl-CoA => Acetyl-CoA. Malonyl-CoA <=> Acetyl-CoA + CO2 (R00233, EC 4.1.1.9). Catalysed by malonyl-CoA decarboxylase: mlycd (125015198).
  Spermine => Spermidine + 3-Aminopropanal. Spermine + Oxygen + H2O <=> Spermidine + 3-Aminopropanal + Hydrogen peroxide (R09076, EC 1.5.3.16). Catalysed by spermine oxidase: smox (125004230).
  3-Aminopropanal => beta-Alanine. 3-Aminopropanal + NAD+ + H2O <=> beta-Alanine + NADH + H+ (R00904, EC 1.2.1.3, 1.2.1.5). Catalysed by aldehyde dehydrogenase (NAD+): aldh16a1 (124997597), 125013531, 125014106, 125016696, 125021607; aldehyde dehydrogenase (NAD(P)+): aldh3b1 (124997844), aldh3b4 (125012156); aldehyde dehydrogenase family 9 member A1: aldh9a1a.1 (125009774), aldh9a1b (125010532); aldehyde dehydrogenase family 7 member A1: aldh7a1 (125008990).
  4-Aminobutyraldehyde => 4-Aminobutanoate. 4-Aminobutyraldehyde + NAD+ + H2O <=> 4-Aminobutanoate + NADH + H+ (R02549, EC 1.2.1.3). Catalysed by aldehyde dehydrogenase (NAD+): aldh16a1, 125013531, 125014106, 125016696, 125021607; aldehyde dehydrogenase family 9 member A1: aldh9a1a.1, aldh9a1b; aldehyde dehydrogenase family 7 member A1: aldh7a1.
  1,3-Diaminopropane => 3-Aminopropanal. 1,3-Diaminopropane + Oxygen + H2O <=> 3-Aminopropanal + Ammonia + Hydrogen peroxide (R03139, EC 1.4.3.21). Catalysed by primary-amine oxidase: 124997698, 124997699.

Compounds on the reference map, across all species:
Acetyl-CoA; L-Aspartate; Malonyl-CoA; beta-Alanine; Propanoyl-CoA; Uracil; L-Histidine; 3-Oxopropanoate; Spermidine; 4-Aminobutanoate; Malonate; Carnosine; 5,6-Dihydrouracil; 4-Aminobutyraldehyde; Spermine; Propynoate; Pantothenate; Propenoyl-CoA; 1,3-Diaminopropane; 3-Hydroxypropanoate; N-Acetyl-beta-alanine; beta-Alanyl-N(pi)-methyl-L-histidine; beta-Alanyl-CoA; 3-Ureidopropionate; D-4'-Phosphopantothenate; Quinolinate; beta-Alanyl-L-arginine; beta-Alanyl-L-lysine; 3-Aminopropanal; 3-Hydroxypropionyl-CoA; beta-Nitropropanoate; 3-Aminopropiononitrile

This pathway is beta-Alanine metabolism - Mugil cephalus (flathead mullet).
KEGG pathway mcep00410
Class: Metabolism > Metabolism of other amino acids

Modules complete in this genome:
  Pyrimidine degradation, uracil => beta-alanine, thymine => 3-aminoisobutanoate (M00046)

Related pathways:
  Fatty acid biosynthesis; Pyrimidine metabolism; Alanine, aspartate and glutamate metabolism; Arginine and proline metabolism; Propanoate metabolism; Pantothenate and CoA biosynthesis
